Glycolysis in Vreelandella subterranea

Class: Carbohydrate degradation. Proteins placed by automatic annotation (unreviewed entries).

Sub-pathway: D-glyceraldehyde 3-phosphate and glycerone phosphate from D-glucose
Step 2 of 4: glucose-6-phosphate isomerase (EC 5.3.1.9). Genes: pgi (SAMN04487958_102223, A0A1H9R3V5), pgi (SAMN04487958_11173, A0A1H9VY86)
  alpha-D-glucose 6-phosphate = beta-D-fructose 6-phosphate [RHEA:11816]
Step 3 of 4: diphosphate--fructose-6-phosphate 1-phosphotransferase (EC 2.7.1.90). Genes: pfp (SAMN04487958_11261, A0A1H9W4B1)
  beta-D-fructose 6-phosphate + diphosphate = beta-D-fructose 1,6-bisphosphate + phosphate + H(+) [RHEA:13613]
Step 4 of 4: fructose-bisphosphate aldolase (EC 4.1.2.13). Genes: SAMN04487958_11824 (A0A1H9WNG4)
  beta-D-fructose 1,6-bisphosphate = D-glyceraldehyde 3-phosphate + dihydroxyacetone phosphate [RHEA:14729]

Sub-pathway: D-glyceraldehyde 3-phosphate from glycerone phosphate
Step 1 of 1: triose-phosphate isomerase (EC 5.3.1.1). Genes: tpiA (SAMN04487958_10535, A0A1H9THT6)
  D-glyceraldehyde 3-phosphate = dihydroxyacetone phosphate [RHEA:18585]

Sub-pathway: pyruvate from D-glyceraldehyde 3-phosphate
Step 2 of 5: phosphoglycerate kinase (EC 2.7.2.3). Genes: pgk (SAMN04487958_11823, A0A1H9WNI2)
  (2R)-3-phosphoglycerate + ATP = (2R)-3-phospho-glyceroyl phosphate + ADP [RHEA:14801]
Step 3 of 5: phosphoglycerate mutase (2,3-diphosphoglycerate-dependent) (EC 5.4.2.11); phosphoglycerate mutase (2,3-diphosphoglycerate-independent) (EC 5.4.2.12). Genes: gpmI (SAMN04487958_101560, A0A1H9Q6D6)
  (2R)-2-phosphoglycerate = (2R)-3-phosphoglycerate [RHEA:15901]
Step 4 of 5: phosphopyruvate hydratase (EC 4.2.1.11). Genes: eno (SAMN04487958_11351, A0A1H9W9J0)
  (2R)-2-phosphoglycerate = phosphoenolpyruvate + H2O [RHEA:10164]
Step 5 of 5: pyruvate kinase (EC 2.7.1.40). Genes: SAMN04487958_103162 (A0A1H9SBI0), SAMN04487958_11167 (A0A1H9VXV8)
  pyruvate + ATP = phosphoenolpyruvate + ADP + H(+) [RHEA:18157]
